Organism: Erigeron canadensis
Source: MapMan bin assignment (PLAZA 5.0)

Plastidial protease (2):
ECA233G4954, ECA233G0274

Plastidial inner envelope protease (1):
ECA240G1660

Carboxy-terminal processing peptidase (3):
ECA248G0176 ECA234G1487 ECA236G0489

Plastidic signal peptidase (2):
ECA240G2794, ECA247G0254

Stromal processing peptidase (1):
ECA236G2986

MapMan bin: Protein modification > targeting peptide maturation > plastid
Identifier: 18.11.3
Parent bin: Protein modification > targeting peptide maturation
Child terms with annotated genes: Protein modification > targeting peptide maturation > plastid > plastidial protease (EGY) (2); Protein modification > targeting peptide maturation > plastid > plastidial inner envelope protease (AraSP) (1); Protein modification > targeting peptide maturation > plastid > carboxy-terminal processing peptidase (CtpA) (3); Protein modification > targeting peptide maturation > plastid > plastidic signal peptidase (PLSP/TPP) (2); Protein modification > targeting peptide maturation > plastid > stromal processing peptidase (SPP) (1)
